EMBL GEMs Peptoanaerobacter stomatis CM2: Transport, extracellular
Organism: Peptoanaerobacter stomatis CM2
30 reactions and 13 genes.
The model file names no subsystems; reactions are grouped by the subsystem or pathway that their identifiers have in BiGG, VMH, KEGG or MetaCyc, so a group may be only a fragment of its pathway.

1. Acetaldehyde reversible transport
   Acetaldehyde [extracellular space] <-> Acetaldehyde [cytosol]
   Genes: none (spontaneous)

2. L alanine reversible transport via proton symport
   L-Alanine [extracellular space] + H+ [extracellular space] <-> L-Alanine [cytosol] + H+ [cytosol]
   Genes: WP_009527130.1

3. Alanine-Sodium symporter
   L-Alanine [extracellular space] + Sodium [extracellular space] -> L-Alanine [cytosol] + Sodium [cytosol]
   Genes: WP_009527130.1

4. ARGtiDF
   L-Arginine [extracellular space] <-> L-Arginine [cytosol]

5. Benzoate transport (diffusion)
   Benzoate [extracellular space] <-> Benzoate [cytosol]
   Genes: none (spontaneous)

6. Lysine/Cadaverine antiporter
   1,5-Diaminopentane [cytosol] + H+ [extracellular space] + L-Lysine [extracellular space] -> H+ [cytosol] + L-Lysine [cytosol] + 1,5-Diaminopentane [extracellular space]

7. Choline transport via proton symport
   Choline [extracellular space] + H+ [extracellular space] <-> Choline [cytosol] + H+ [cytosol]
   Genes: WP_009526770.1

8. CO2 transporter via diffusion
   CO2 [extracellular space] <-> CO2 [cytosol]
   Genes: none (spontaneous)

9. D lactate transport via proton symport
   H+ [extracellular space] + D-Lactate [extracellular space] <-> H+ [cytosol] + D-Lactate [cytosol]
   Genes: WP_009528090.1

10. Glycine reversible transport via proton symport
   Glycine [extracellular space] + H+ [extracellular space] <-> Glycine [cytosol] + H+ [cytosol]
   Genes: WP_009527130.1

11. Glutathione transport
   Reduced glutathione [extracellular space] -> Reduced glutathione [cytosol]

12. Guanine reversible transport via proton symport
   Guanine [extracellular space] + H+ [extracellular space] -> Guanine [cytosol] + H+ [cytosol]
   Genes: WP_009526515.1

13. H2O transport via diffusion
   H2O [extracellular space] <-> H2O [cytosol]
   Genes: none (spontaneous)

14. H2St
   Hydrogen sulfide [extracellular space] <-> Hydrogen sulfide [cytosol]
   Genes: none (spontaneous)

15. Hypoxanthine reversible transport via proton symport
   H+ [extracellular space] + Hypoxanthine [extracellular space] -> H+ [cytosol] + Hypoxanthine [cytosol]
   Genes: WP_009526515.1

16. Potassium reversible transport  via proton symport
   H+ [extracellular space] + Potassium [extracellular space] -> H+ [cytosol] + Potassium [cytosol]
   Genes: WP_009527608.1 or WP_009528232.1 or (WP_009527608.1 and WP_009527609.1)

17. Sodium proton antiporter  HNA is 11
   Sodium [cytosol] + H+ [extracellular space] -> H+ [cytosol] + Sodium [extracellular space]
   Genes: WP_009526889.1 or WP_009527040.1

18. Sodium proton antiporter (H:NA is 1.5)
   2 Sodium [cytosol] + 3 H+ [extracellular space] -> 3 H+ [cytosol] + 2 Sodium [extracellular space]
   Genes: WP_009527995.1

19. Ammonia reversible transport
   Ammonium [extracellular space] <-> Ammonium [cytosol]
   Genes: none (spontaneous)

20. O2 transport  diffusion
   O2 [extracellular space] <-> O2 [cytosol]
   Genes: none (spontaneous)

21. Pantothenate sodium symporter
   Sodium [extracellular space] + (R)-Pantothenate [extracellular space] <-> Sodium [cytosol] + (R)-Pantothenate [cytosol]

22. L proline reversible transport via proton symport
   H+ [extracellular space] + L-Proline [extracellular space] <-> H+ [cytosol] + L-Proline [cytosol]
   Genes: WP_009528067.1

23. Na+/Proline-L symporter
   Sodium [extracellular space] + L-Proline [extracellular space] -> Sodium [cytosol] + L-Proline [cytosol]
   Genes: WP_009528067.1

24. Putrescine/ornithine antiporter
   Ornithine [cytosol] + Putrescine [extracellular space] <-> Putrescine [cytosol] + Ornithine [extracellular space]

25. L-serine via sodium symport
   Sodium [extracellular space] + L-Serine [extracellular space] -> Sodium [cytosol] + L-Serine [cytosol]
   Genes: WP_009527964.1

26. Spermidine transport out via proton antiport
   Spermidine [cytosol] + H+ [extracellular space] -> H+ [cytosol] + Spermidine [extracellular space]

27. Succinate transport out via proton antiport
   Succinate [cytosol] + H+ [extracellular space] -> H+ [cytosol] + Succinate [extracellular space]

28. L-threonine  via sodium symport
   Sodium [extracellular space] + L-Threonine [extracellular space] -> Sodium [cytosol] + L-Threonine [cytosol]
   Genes: WP_009527964.1

29. Uracil transport via facilated diffusion
   Uracil [extracellular space] <-> Uracil [cytosol]
   Genes: WP_009526988.1

30. Xanthosine transport in via proton symport
   H+ [extracellular space] + Xanthosine [extracellular space] <-> H+ [cytosol] + Xanthosine [cytosol]